superpathway of scopolin and esculin biosynthesis

Organism: Mimulus guttatus
Source: MguttatusCyc enzyme list, placed on PMN pathways by enzyme name (computationally predicted pathway/genome database)

Identifier: PWY-7186
Synonyms: post-harvest physiological deterioration hydroxycoumarin and hydrocycoumarin glucoside biosynthesis; PPD hydroxycoumarin and hydrocycoumarin glucoside biosynthesis
Pathway class: Coumarins Biosynthesis
Sub-pathways: phenylpropanoid biosynthesis, initial reactions

Summary (from the reference record of this pathway):
General Background In cassava, rapid post-harvest physiological deterioration (PPD) causes significant losses for farmers each year. Cassava is an important staple food crop in developing countries and serves as the second highest source of calories in sub-Saharan Africa. Unfortunately, around a quarter of the annual cassava crop can be lost due to PPD in Africa [PMID 21526968]. Therefore, efforts are underway to characterize the biochemical pathways that contribute to PPD. The formation of scopolin,scopoletin, esculin, and esculetin begins in cassava plants shortly after they are cut and there is strong evidence that scopoletin contributes to the deterioration of cassava tubers. Scopoletin (7-hydroxy-6-methoxy coumarin) is a hydroxycoumarin. It is found in a number of plant species including Arabidopsis, cassava, sweet potato, sunflower, cotton and tobacco [PMID 19004461, 18547395]. Scopoletin is thought to be involved in plant defense responses. In tobacco, accumulation of scopoletin was shown to strongly correlate with tobacco mosaic virus-induced localized acquired resistance [PMID 12060240]. Scopoletin appears to have many pharmacological effects as well, such as antidepressant [PMID 20599906], anti-arthritic [PMID 21078410],and anti-gastro-esophageal inflammatory [PMID 21163341]. It may also help to ameliorate insulin resistance [PMID 20886413] treat of hypertriglyceridemia [PMID 17786283]. In addition, it was also shown to have antitermite activity [PMID 20563628]. About This Pathway Despite the importance of this pathway for plant and human health, many details on the reactions and enzymes involved in scopolin and scopoletin biosynythesis remain unclear, and may differ between different species. The first reaction, presumably catalyzed by a phenylalanine ammonia lyase in cassava, is likely found in all species. However, the downstream reactions including hydroxylations, isomerizations, etc., are generally less-well characterized and likely less conserved. For instance, genetic and biochemical evidence in Arabidopsis support the conclusion that in this species scopoletin is derived from feruloyl-CoA, not ferulate [PMID 18547395], as shown in the scopoletin biosynthesis parthway. However, experiments carried out using isotopically labeled substrates did not reveal a CoA dependence for scopolin biosynthesis in cassava as depicted in this pathway [PMID 19004461]. At least three different biosynthetic routes for scopolin have been suggested [PMID 19004461] however, isotopic feeding experiments reveal that the dominant pathway for scopolin biosynthesis proceeds through ferulate. In contrast, esculetin and esculin are primarily made via 2'4'-dihydroxycinnamate. Only a small amount of esculetin is methylated to form scopoletin in Manihot esculenta [PMID 19004461].

Reaction steps:
[phenylpropanoid biosynthesis, initial reactions]
1. L-phenylalanine => trans-cinnamate + ammonium (EC 4.3.1.25, 4.3.1.24; PHENYLALANINE-AMMONIA-LYASE-RXN)
   enzyme: phenylalanine ammonia-lyase, encoded by Migut.L01685, Migut.J00542, Migut.F01977
2. H+ + trans-cinnamate + dioxygen + NADPH => H2O + NADP+ + 4-coumarate (EC 1.14.13.11; TRANS-CINNAMATE-4-MONOOXYGENASE-RXN)
   enzyme: cinnamate 4-hydroxylase, encoded by Migut.D00816, Migut.N00728, Migut.N00729, Migut.N00724, Migut.N00725
3. 4-coumarate => (E)-2,4-dihydroxycinnamate (EC 1; RXN-14167)
   no enzyme is linked to this step in the database
4. (E)-2,4-dihydroxycinnamate => (Z)-2,4-dihydroxycinnamate (EC 5.2; RXN-14166)
   no enzyme is linked to this step in the database
5. (Z)-2,4-dihydroxycinnamate => umbelliferone (RXN-14168)
   no enzyme is linked to this step in the database
6. umbelliferone => esculetin (RXN-14165)
   no enzyme is linked to this step in the database
7. S-adenosyl-L-methionine + esculetin => scopoletin + S-adenosyl-L-homocysteine + H+ (EC 2.1.1; RXN-13473)
   no enzyme is linked to this step in the database
8. H+ + 4-coumarate + NADPH + dioxygen => trans-caffeate + H2O + NADP+ (EC 1.14.14.96; RXN-1103)
   no enzyme is linked to this step in the database
   follows step 2
9. S-adenosyl-L-methionine + trans-caffeate => H+ + ferulate + S-adenosyl-L-homocysteine (EC 2.1.1.68; RXN-1104)
   enzyme: caffeate O-methyltransferase, encoded by Migut.K00576, Migut.E00608, Migut.G00737, Migut.G00689, Migut.G00684, Migut.G00731, Migut.G00736, Migut.F00144
10. ferulate + 2-oxoglutarate + dioxygen => (E)-6'-hydroxyferulate + succinate + CO2 (RXN-14071)
   no enzyme is linked to this step in the database
11. (E)-6'-hydroxyferulate => (Z)-6'-hydroxyferulate (EC 5.2; RXN-14070)
   no enzyme is linked to this step in the database
12. (Z)-6'-hydroxyferulate => scopoletin (RXN-14072)
   no enzyme is linked to this step in the database
13. UDP-α-D-glucose + scopoletin => H+ + scopolin + UDP (EC 2.4.1.128; SCOPOLETIN-GLUCOSYLTRANSFERASE-RXN)
   no enzyme is linked to this step in the database
   follows step 7
14. esculetin + D-glucopyranose <=> esculin + H2O (EC 2.4.1; RXN-13470)
   no enzyme is linked to this step in the database
   follows step 6

Genes (16): Migut.L01685, Migut.J00542, Migut.F01977, Migut.D00816, Migut.N00728, Migut.N00729, Migut.N00724, Migut.N00725, Migut.K00576, Migut.E00608, Migut.G00737, Migut.G00689, Migut.G00684, Migut.G00731, Migut.G00736, Migut.F00144
